A KEGG organism pathway
Organism: Halobaculum magnesiiphilum (Prokaryotes > Archaea > Methanobacteriota > Halobaculum)
The steps and any description are KEGG's general ones. This genome's genes are matched to them by orthology.

Reaction sequence 1 (genes listed for only part of it)
1. Acetyl-CoA => Pyruvate. 2 Reduced ferredoxin + Acetyl-CoA + CO2 + 2 H+ <=> 2 Oxidized ferredoxin + Pyruvate + CoA (R01196, EC 1.2.7.1, 1.2.7.11). Catalysed by pyruvate ferredoxin oxidoreductase alpha subunit: K6T50_03045; pyruvate ferredoxin oxidoreductase beta subunit: K6T50_03050; 2-oxoglutarate/2-oxoacid ferredoxin oxidoreductase subunit alpha: K6T50_13180; 2-oxoglutarate/2-oxoacid ferredoxin oxidoreductase subunit beta: K6T50_13175.
2. Pyruvate => Phosphoenolpyruvate. ATP + Pyruvate + H2O <=> AMP + Phosphoenolpyruvate + Orthophosphate (R00199, EC 2.7.9.2). Catalysed by pyruvate, water dikinase: ppsA (K6T50_00160).
3. Phosphoenolpyruvate => Oxaloacetate. Orthophosphate + Oxaloacetate <=> H2O + Phosphoenolpyruvate + CO2 (R00345, EC 4.1.1.31). Catalysed by phosphoenolpyruvate carboxylase: ppc (K6T50_06790).
4. Oxaloacetate => (S)-Malate. (S)-Malate + NAD+ <=> Oxaloacetate + NADH + H+ (R00342, EC 1.1.1.37). Catalysed by malate dehydrogenase: K6T50_09555.
5. (S)-Malate <=> Fumarate. (S)-Malate <=> Fumarate + H2O (R01082, EC 4.2.1.2). Catalysed by fumarate hydratase, class II: K6T50_02395.
6. Fumarate <=> Succinate. Quinone + Succinate <=> Hydroquinone + Fumarate (R02164, EC 1.3.5.1). Catalysed by succinate dehydrogenase flavoprotein subunit: K6T50_03300; succinate dehydrogenase iron-sulfur subunit: K6T50_03295; succinate dehydrogenase cytochrome b subunit: sdhC (K6T50_03285); succinate dehydrogenase membrane anchor subunit: K6T50_03290.
7. Succinate => Succinyl-CoA. ATP + Succinate + CoA <=> ADP + Orthophosphate + Succinyl-CoA (R00405, EC 6.2.1.5). Catalysed by succinyl-CoA synthetase alpha subunit: sucD (K6T50_06345); succinyl-CoA synthetase beta subunit: sucC (K6T50_06340).
8. Succinyl-CoA => 2-Oxoglutarate. 2 Reduced ferredoxin + Succinyl-CoA + CO2 + 2 H+ <=> 2 Oxidized ferredoxin + 2-Oxoglutarate + CoA (R01197, EC 1.2.7.11, 1.2.7.3). Catalysed by 2-oxoglutarate/2-oxoacid ferredoxin oxidoreductase subunit alpha: K6T50_13180; 2-oxoglutarate/2-oxoacid ferredoxin oxidoreductase subunit beta: K6T50_13175.
9. 2-Oxoglutarate => Isocitrate. Isocitrate + NADP+ <=> 2-Oxoglutarate + CO2 + NADPH + H+ (R00267, EC 1.1.1.42). Catalysed by isocitrate dehydrogenase: icd (K6T50_13965).
10. Isocitrate => cis-Aconitate. Isocitrate <=> cis-Aconitate + H2O (R01900, EC 4.2.1.3). Catalysed by aconitate hydratase A / 2-methylisocitrate dehydratase: K6T50_03895, K6T50_07855.
11. cis-Aconitate => Citrate. Citrate <=> cis-Aconitate + H2O (R01325, EC 4.2.1.3). Catalysed by aconitate hydratase A / 2-methylisocitrate dehydratase: K6T50_03895, K6T50_07855.
12. Citrate => (3S)-Citryl-CoA. Reaction R01322. No gene is listed for this step.
13. (3S)-Citryl-CoA => Oxaloacetate + Acetyl-CoA. Reaction R00354. No gene is listed for this step.

Reaction sequence 2 (genes listed for only part of it)
1. Acetyl-CoA => Pyruvate. Reaction R01196 (K6T50_03045, K6T50_03050, K6T50_13180, K6T50_13175), as in step 1 of reaction sequence 1.
2. Pyruvate => Phosphoenolpyruvate. Reaction R00199 (ppsA), as in step 2 of reaction sequence 1.
3. Phosphoenolpyruvate => Oxaloacetate. Reaction R00345 (ppc), as in step 3 of reaction sequence 1.
4. Oxaloacetate => (S)-Malate. Reaction R00342 (K6T50_09555), as in step 4 of reaction sequence 1.
5. (S)-Malate <=> Fumarate. Reaction R01082 (K6T50_02395), as in step 5 of reaction sequence 1.
6. Fumarate <=> Succinate. Reaction R02164 (K6T50_03300, K6T50_03295, sdhC, K6T50_03290), as in step 6 of reaction sequence 1.
7. Succinate => Succinyl-CoA. Reaction R00405 (sucD, sucC), as in step 7 of reaction sequence 1.
8. Succinyl-CoA => Succinate semialdehyde. Reaction R09280. No gene is listed for this step.
9. Succinate semialdehyde => 4-Hydroxybutanoic acid. Reaction R09281. No gene is listed for this step.
10. 4-Hydroxybutanoic acid => 4-Hydroxybutyryl-CoA. Reaction R09279. No gene is listed for this step.
11. 4-Hydroxybutyryl-CoA => Crotonoyl-CoA. Reaction R10782. No gene is listed for this step.
12. Crotonoyl-CoA => (S)-3-Hydroxybutanoyl-CoA. (S)-3-Hydroxybutanoyl-CoA <=> Crotonoyl-CoA + H2O (R03026, EC 4.2.1.17). Catalysed by enoyl-CoA hydratase / 3-hydroxyacyl-CoA dehydrogenase: K6T50_03250.
13. (S)-3-Hydroxybutanoyl-CoA => Acetoacetyl-CoA. (S)-3-Hydroxybutanoyl-CoA + NAD+ <=> Acetoacetyl-CoA + NADH + H+ (R01975, EC 1.1.1.35). Catalysed by enoyl-CoA hydratase / 3-hydroxyacyl-CoA dehydrogenase: K6T50_03250.
14. Acetoacetyl-CoA => Acetyl-CoA. 2 Acetyl-CoA <=> CoA + Acetoacetyl-CoA (R00238, EC 2.3.1.9). Catalysed by acetyl-CoA C-acetyltransferase: K6T50_01680, K6T50_02050, K6T50_13550.

Further reactions
(S)-Methylmalonyl-CoA => (R)-Methylmalonyl-CoA. (R)-Methylmalonyl-CoA <=> (S)-Methylmalonyl-CoA (R02765, EC 5.1.99.1). Catalysed by methylmalonyl-CoA/ethylmalonyl-CoA epimerase: mce (K6T50_05275).
(R)-Methylmalonyl-CoA <=> Succinyl-CoA (R00833, EC 5.4.99.2). Catalysed by methylmalonyl-CoA mutase, N-terminal domain: K6T50_05270, K6T50_10620; methylmalonyl-CoA mutase, C-terminal domain: K6T50_13375.
10-Formyltetrahydrofolate => 5,10-Methenyltetrahydrofolate. 5,10-Methenyltetrahydrofolate + H2O <=> 10-Formyltetrahydrofolate + H+ (R01655, EC 3.5.4.9). Catalysed by methylenetetrahydrofolate dehydrogenase (NADP+) / methenyltetrahydrofolate cyclohydrolase: K6T50_01775.
5,10-Methenyltetrahydrofolate => 5,10-Methylenetetrahydrofolate. 5,10-Methylenetetrahydrofolate + NADP+ <=> 5,10-Methenyltetrahydrofolate + NADPH (R01220, EC 1.5.1.5). Catalysed by methylenetetrahydrofolate dehydrogenase (NADP+) / methenyltetrahydrofolate cyclohydrolase: K6T50_01775.
Acetate => Acetyl-CoA. ATP + Acetate + CoA <=> AMP + Diphosphate + Acetyl-CoA (R00235, EC 6.2.1.1). Catalysed by acetyl-CoA synthetase: K6T50_04110, K6T50_06050, acs (K6T50_10625).

The pathway described above: Carbon fixation pathways in prokaryotes - Halobaculum magnesiiphilum
KEGG pathway hmp00720
Class: Metabolism > Energy metabolism
